One subsystem of Gut microbiome atlas model msp_1002, a genome-scale metabolic model of unclassified Ruminococcaceae (metagenomic species pangenome msp_1002): 7 reactions.
The model file names no subsystems; reactions are grouped by the subsystem or pathway that their identifiers have in BiGG, VMH, KEGG or MetaCyc, so a group may be only a fragment of its pathway.

1. Testosterone:NAD+ oxidoreductase, EC 1.1.1.51, 1.1.1.63, 1.1.1.239
   NADH + H+ + Androstenedione → NAD + Testosterone  (cytosol)

2. Estradiol-17beta:NAD+ 17-oxidoreductase, EC 1.1.1.51, 1.1.1.62
   NADH + H+ + Estrone → NAD + Estradiol  (cytosol)

3. Estradiol-17beta:NADP+ 17-oxidoreductase, EC 1.1.1.51, 1.1.1.62
   NADPH + H+ + Estrone → NADP + Estradiol  (cytosol)

4. Estriol:NAD+ 17-oxidoreductase, EC 1.1.1.62
   NADH + H+ + 16alpha-Hydroxyestrone → NAD + Estriol  (cytosol)

5. Estriol:NADP+ 17-oxidoreductase, EC 1.1.1.62
   NADP + Estriol ⇌ NADPH + H+ + 16alpha-Hydroxyestrone  (cytosol)

6. 11beta,17beta-dihydroxy-4-androsten-3-one:NAD+ 17-oxidoreductase, EC 1.1.1.62
   NADH + H+ + 4-Androsten-11beta-ol-3,17-dione → NAD + 11beta-Hydroxytestosterone  (cytosol)

7. 11beta,17beta-dihydroxy-4-androsten-3-one:NADP+ 17-oxidoreductase, EC 1.1.1.62
   NADP + 11beta-Hydroxytestosterone ⇌ NADPH + H+ + 4-Androsten-11beta-ol-3,17-dione  (cytosol)

Subsystem: Steroid hormone biosynthesis